Ascorbate and aldarate metabolism - Novilysobacter avium
KEGG pathway lavi00053
Organism: Novilysobacter avium (Prokaryotes > Bacteria > other Gammaproteobacteria > Novilysobacter)
The steps and any description are KEGG's general ones. This genome's genes are matched to them by orthology.
Class: Metabolism > Carbohydrate metabolism

UDP-GlcA/GalA biosynthesis, UDP-Glc => UDP-GlcA => UDP-GalA (module M00999, complete in this genome):
(1) UDP-glucose => UDP-glucuronate. UDP-glucose + H2O + 2 NAD+ <=> UDP-glucuronate + 2 NADH + 2 H+ (R00286, EC 1.1.1.22). Catalysed by UDPglucose 6-dehydrogenase: INQ42_07385.
(2) UDP-glucuronate <=> UDP-D-galacturonate (R01385, EC 5.1.3.6). Catalysed by UDP-glucuronate 4-epimerase: INQ42_04400.

Modules complete in this genome:
  UDP-GlcA/GalA biosynthesis, UDP-Glc => UDP-GlcA => UDP-GalA (M00999)
